# Nicotinate and nicotinamide metabolism - Halotalea alkalilenta
KEGG pathway haa00760
Organism: Halotalea alkalilenta (Prokaryotes > Bacteria > other Gammaproteobacteria > Halotalea)
Genes are placed on KEGG's reference pathway by orthology. The organism may not use every step.
Only part of this genome's gene assignments is listed here.
Class: Metabolism > Metabolism of cofactors and vitamins

[NAD biosynthesis, aspartate => quinolinate => NAD (module M00115, partly present)]
(1) L-Aspartate => Iminoaspartate. Reaction R00481 or R07410 or R07407.
(2) Iminoaspartate => Quinolinate. Quinolinate + 2 H2O + Orthophosphate <=> Iminoaspartate + Glycerone phosphate (R04292, EC 2.5.1.72). Catalysed by quinolinate synthase: A5892_02450.
(3) Quinolinate => Nicotinate D-ribonucleotide. Nicotinate D-ribonucleotide + Diphosphate + CO2 <=> Quinolinate + 5-Phospho-alpha-D-ribose 1-diphosphate (R03348, EC 2.4.2.19). Catalysed by nicotinate-nucleotide pyrophosphorylase (carboxylating): A5892_02460.
(4) Nicotinate D-ribonucleotide <=> Deamino-NAD+. ATP + Nicotinate D-ribonucleotide <=> Diphosphate + Deamino-NAD+ (R03005, EC 2.7.7.18). Catalysed by nicotinate-nucleotide adenylyltransferase: A5892_10695.
(5) Deamino-NAD+ => NAD+. ATP + Deamino-NAD+ + Ammonia <=> AMP + Diphosphate + NAD+ (R00189, EC 6.3.1.5). Catalysed by NAD+ synthase: A5892_16285. Alternatively: ATP + Deamino-NAD+ + L-Glutamine + H2O <=> AMP + Diphosphate + NAD+ + L-Glutamate (R00257, EC 6.3.5.1). Catalysed by NAD+ synthase (glutamine-hydrolysing): A5892_19110.

[Further reactions]
Succinate semialdehyde => Succinate. Succinate semialdehyde + NAD+ + H2O <=> Succinate + NADH + H+ (R00713, EC 1.2.1.16, 1.2.1.24). Catalysed by succinate-semialdehyde dehydrogenase / glutarate-semialdehyde dehydrogenase: gabD (A5892_04820), A5892_10465, gabD (A5892_10620), A5892_15525, A5892_18535; succinate-semialdehyde dehydrogenase: A5892_02955.
Succinate semialdehyde => Succinate. Succinate semialdehyde + NADP+ + H2O <=> Succinate + NADPH + H+ (R00714, EC 1.2.1.16, 1.2.1.79). Catalysed by succinate-semialdehyde dehydrogenase / glutarate-semialdehyde dehydrogenase: gabD, A5892_10465, A5892_15525, A5892_18535; succinate-semialdehyde dehydrogenase: A5892_02955.
Nicotinate D-ribonucleotide <=> Nicotinate. Nicotinate D-ribonucleotide + Diphosphate + ADP + Orthophosphate <=> Nicotinate + 5-Phospho-alpha-D-ribose 1-diphosphate + ATP + H2O + H+ (R01724, EC 6.3.4.21). Catalysed by nicotinate phosphoribosyltransferase: A5892_17590.
Nicotinate D-ribonucleotide => Nicotinate D-ribonucleoside. Nicotinate D-ribonucleotide + H2O <=> Nicotinate D-ribonucleoside + Orthophosphate (R03346, EC 3.1.3.5). Catalysed by 5'-nucleotidase: A5892_01225; 5'-nucleotidase: A5892_01700; 5'/3'-nucleotidase: A5892_02480, A5892_17005; 5'-nucleotidase / UDP-sugar diphosphatase: ushA (A5892_01470).
Nicotinate D-ribonucleoside <=> Nicotinate. Nicotinate D-ribonucleoside + Orthophosphate <=> Nicotinate + alpha-D-Ribose 1-phosphate + H+ (R02295, EC 2.4.2.1). Catalysed by purine-nucleoside phosphorylase: deoD (A5892_09630).
Deamino-NAD+ => Nicotinate D-ribonucleotide. Deamino-NAD+ + H2O <=> AMP + Nicotinate D-ribonucleotide (R03004, EC 3.6.1.22, 3.6.1.9). Catalysed by NAD+ diphosphatase: A5892_11930; nucleoside triphosphate diphosphatase: A5892_11375.
Nicotinamide => Nicotinate. Nicotinamide + H2O <=> Nicotinate + Ammonia (R01268, EC 3.5.1.19). Catalysed by nicotinamidase/pyrazinamidase: A5892_17600.
NAD+ => Nicotinamide D-ribonucleotide. NAD+ + H2O <=> AMP + Nicotinamide D-ribonucleotide (R00103, EC 3.6.1.22, 3.6.1.9). Catalysed by NAD+ diphosphatase: A5892_11930; nucleoside triphosphate diphosphatase: A5892_11375.
Nicotinamide D-ribonucleotide <=> NAD+. ATP + Nicotinamide D-ribonucleotide <=> Diphosphate + NAD+ (R00137, EC 2.7.7.18). Catalysed by nicotinate-nucleotide adenylyltransferase: A5892_10695.
NAD+ => NADP+. ATP + NAD+ <=> ADP + NADP+ (R00104, EC 2.7.1.23). Catalysed by NAD+ kinase: ppnK (A5892_13085).
NAD+ <=> NADP+. NADPH + NAD+ <=> NADP+ + NADH (R00112, EC 1.6.1.1). Catalysed by NAD(P) transhydrogenase: A5892_11085.
NAD+ => Nicotinamide. NAD+ + Histone N6-acetyl-L-lysine + H2O <=> Nicotinamide + Histone-L-lysine + O-Acetyl-ADP-ribose + H+ (R10633, EC 2.3.1.286). Catalysed by NAD-dependent protein deacetylase/lipoamidase: A5892_17635.
NAD+ => Nicotinamide. NAD+ + Protein N6-acetyl-L-lysine + H2O <=> Nicotinamide + Protein lysine + O-Acetyl-ADP-ribose + H+ (R10634, EC 2.3.1.286). Catalysed by NAD-dependent protein deacetylase/lipoamidase: A5892_17635.
NAD+ <=> NADP+. NADPH + NAD+ + H+ <=> NADP+ + NADH + H+ (R13176, EC 7.1.1.1). Catalysed by proton-translocating NAD(P)+ transhydrogenase subunit alpha: A5892_11955, A5892_11960, A5892_15535, A5892_15540; proton-translocating NAD(P)+ transhydrogenase subunit beta: A5892_11965, A5892_15530.
Nicotinamide D-ribonucleotide => Nicotinate D-ribonucleotide. Nicotinamide D-ribonucleotide + H2O <=> Nicotinate D-ribonucleotide + Ammonia (R02322, EC 3.5.1.42). Catalysed by nicotinamide-nucleotide amidase: A5892_06600.
Nicotinamide D-ribonucleotide => Nicotinamide-beta-riboside. Nicotinamide D-ribonucleotide + H2O <=> Nicotinamide-beta-riboside + Orthophosphate (R02323, EC 3.1.3.5). Catalysed by 5'-nucleotidase: A5892_01225; 5'-nucleotidase: A5892_01700; 5'/3'-nucleotidase: A5892_02480, A5892_17005; 5'-nucleotidase / UDP-sugar diphosphatase: ushA.
Nicotinamide-beta-riboside <=> Nicotinamide. Nicotinamide-beta-riboside + Orthophosphate <=> Nicotinamide + alpha-D-Ribose 1-phosphate (R02294, EC 2.4.2.1). Catalysed by purine-nucleoside phosphorylase: deoD.
